# Mitophagy - animal - Phascolarctos cinereus (koala)
KEGG pathway pcw04137
Organism: Phascolarctos cinereus (koala) (Eukaryotes > Animals > Mammals > other Metatheria)
The steps and any description are KEGG's general ones. This genome's genes are matched to them by orthology.
Class: Cellular Processes > Transport and catabolism

Mitochondria act as the energy powerhouse of the cell, and are essential for eukaryotic cells to grow and function normally. However, deleterious byproducts of oxidative phosphorylation process called reactive oxidative species (ROS) lead to mitochondrial dysfunction. If the damage is too excessive to be repaired, such mitochondria are selectively recognized and targeted for degradation by a specific mode of autophagy, termed mitophagy. The loss of the mitochondrial membrane potential can induce mitophagy, involving the kinase PINK1 and the E3 ligase Parkin. PINK1 serves as the sensor for the mitochondrial depolarization and recruits Parkin, followed by ubiquitin-dependent recruitment of mitophagy receptors. There are also several PINK1/Parkin-independent mitophagy pathways, in which a group of LIR-containing receptors are required in response to different stimuli. Mitophagy contributes to the maintenance of a healthy mitochondrial network and the prevention of programmed cell death.

## Interactions and regulation (reference wiring, genes placed by orthology)
* AMFR activates the complex of UBA52 group (UBA52, RPS27A, UBC, 110210853 [RP-S27Ae]) + MFN1 group (MFN1, MFN2, RHOT1, RHOT2, FKBP8, TOMM70) by ubiquitination.
* SMURF2/SMURF1 activates the complex of UBA52 group + MFN1 group by ubiquitination.
* TRAF2 activates the complex of UBA52 group + MFN1 group by ubiquitination.
* AMBRA1 activates PINK1.
* PINK1 activates BCL2L1 by phosphorylation.
* BCL2L1 inhibits PGAM5.
* PGAM5 inhibits FUNDC1 by dephosphorylation.
* FUNDC1 binds GABARAPL2 group (GABARAPL2, GABARAP, GABARAPL1, MAP1LC3C, MAP1LC3B, MAP1LC3A).
* The complex of PINK1 + TOMM40 + TOMM70 + TOMM20L/TOMM20 + TOMM7 activates SIAH1, ARIH1 and BECN1.
* The complex of PINK1 + TOMM40 + TOMM70 + TOMM20L/TOMM20 + TOMM7 activates PRKN by phosphorylation.
* ARIH1 activates the complex of UBA52 group + MFN1 group by ubiquitination.
* SIAH1 activates the complex of UBA52 group + MFN1 group by ubiquitination.
* PRKN activates the complex of UBA52 group + MFN1 group by ubiquitination.
* PRKN inhibits MFN2.
* MFN2 binds OPA1.
* MUL1 activates the complex of UBA52 group + MFN1 group by ubiquitination.
* TBK1 activates SQSTM1, CALCOCO2 and OPTN by phosphorylation.
* CALCOCO2 binds GABARAPL2 group.
* SQSTM1 binds GABARAPL2 group.
* OPTN binds GABARAPL2 group.
* USP8 activates PRKN.
* USP15 inhibits MFN1 group.
* MFN1 group binds TAX1BP1, SQSTM1, CALCOCO2, OPTN and NBR1.
* TAX1BP1 binds GABARAPL2 group.
* NBR1 binds GABARAPL2 group.
* USP30 inhibits MFN1 group.
* CSNK2A2/CSNK2A1/CSNK2B inhibits FUNDC1 by phosphorylation.
* SRC inhibits FUNDC1 by phosphorylation.
* ULK1 activates FUNDC1, BNIP3 and BNIP3L by phosphorylation.
* BNIP3L binds GABARAPL2 group.
* BNIP3 binds GABARAPL2 group.
* EIF2AK3 phosphorylates EIF2S1.
* EIF2S1 activates ATF4.
* ATF4 induces expression of PRKN.
* HRAS group (HRAS, KRAS, NRAS, MRAS, RRAS, RRAS2, 110202309 [NRAS], 110203410 [NRAS], 110203411 [NRAS]) indirectly activates HIF1A.
* HIF1A induces expression of BNIP3 and BNIP3L.
* MAPK10/MAPK8/MAPK9 activates JUN by phosphorylation.
* E2F1 induces expression of BNIP3.
* RELA represses expression of BNIP3.
* BCL2L13 binds GABARAPL2 group.
* FKBP8 binds GABARAPL2 group.
* MUL1 binds GABARAPL2 group.
* SAMM50 binds GABARAPL2 group.
* PHB2 binds GABARAPL2 group.
* NLRX1 binds GABARAPL2 group.
* MTX2/MTX1/MTX3 binds GABARAPL2 group.
* FOXO3 activates CITED2.
* CITED2 represses expression of BNIP3L.
* SP1 induces expression of BNIP3L.
* TP53 induces expression of BNIP3L.
* RABGEF1 activates RAB5A/RAB5B/RAB5C.
* The complex of MON1B/MON1A + CCZ1 activates RAB7A/RAB7B.
* PRKN indirectly activates MITF, TFEB and TFE3.
* FIS1 activates TBC1D15/TBC1D17/110194106 [TBC1D15].
* TBC1D15/TBC1D17/110194106 [TBC1D15] activates RAB7A/RAB7B.

## Genes
* HRAS (110202954): GTPase HRas isoform X1 [K02833]
* UBA52 (110223399): ubiquitin-60S ribosomal protein L40 [K02927]
* 110210853: ubiquitin-like [K02977]
* RPS27A (110215064): ubiquitin-40S ribosomal protein S27a [K02977]
* CSNK2A2 (110192507): casein kinase II subunit alpha [K03097; EC 2.7.11.1]
* CSNK2A1 (110211402): casein kinase II subunit alpha [K03097; EC 2.7.11.1]
* CSNK2B (110199304): casein kinase II subunit beta [K03115]
* TRAF2 (110205309): TNF receptor-associated factor 2 isoform X1 [K03173; EC 2.3.2.27]
* EIF2S1 (110220599): eukaryotic translation initiation factor 2 subunit 1 [K03237]
* ATF4 (110205802): cyclic AMP-dependent transcription factor ATF-4 [K04374]
* MAPK10 (110209710): mitogen-activated protein kinase 10 isoform X1 [K04440; EC 2.7.11.24]
* MAPK8 (110215514): mitogen-activated protein kinase 8 isoform X1 [K04440; EC 2.7.11.24]
* MAPK9 (110216709): mitogen-activated protein kinase 9 isoform X1 [K04440; EC 2.7.11.24]
* JUN (110212948): transcription factor AP-1 [K04448]
* TP53 (110194271): cellular tumor antigen p53 [K04451]
* SIAH1 (110207457): E3 ubiquitin-protein ligase SIAH1 isoform X1 [K04506; EC 2.3.2.27]
* PRKN (110208624): E3 ubiquitin-protein ligase parkin isoform X1 [K04556; EC 2.3.2.31]
* BCL2L1 (110211412): bcl-2-like protein 1 isoform X1 [K04570]
* SMURF2 (110218198): E3 ubiquitin-protein ligase SMURF2 isoform X1 [K04678; EC 2.3.2.26]
* SMURF1 (110223171): E3 ubiquitin-protein ligase SMURF1 isoform X1 [K04678; EC 2.3.2.26]
* SP1 (110194006): transcription factor Sp1 [K04684]
* RELA (110195563): transcription factor p65 isoform X1 [K04735]
* TBK1 (110211020): serine/threonine-protein kinase TBK1 [K05410; EC 2.7.11.10]
* PINK1 (110198718): PTEN induced putative kinase 1 [K05688; EC 2.7.11.1]
* SRC (110211455): proto-oncogene tyrosine-protein kinase Src isoform X1 [K05704; EC 2.7.10.2]
* MFN2 (110198989): mitofusin 2 [K06030; EC 3.6.5.-]
* SAMM50 (110205895): sorting and assembly machinery component 50 homolog [K07277]
* KRAS (110193352): GTPase KRas isoform X1 [K07827]
* 110202309: GTPase HRas-like [K07828]
* 110203410: GTPase NRas-like [K07828]
* 110203411: GTPase HRas-like [K07828]
* NRAS (110219182): GTPase NRas [K07828]
* RRAS (110219916): LOW QUALITY PROTEIN: ras-related protein R-Ras [K07829]
* RRAS2 (110221061): ras-related protein R-Ras2 isoform X1 [K07830]
* MRAS (110208214): ras-related protein M-Ras [K07831]
* RHOT1 (110192190): mitochondrial Rho GTPase 1 [K07870; EC 3.6.5.-]
* RHOT2 (110221968): mitochondrial Rho GTPase 2 [K07871; EC 3.6.5.-]
* RAB5A (110209035): ras-related protein Rab-5A [K07887]
* RAB5B (110210909): ras-related protein Rab-5B [K07888]
* RAB5C (110198476): ras-related protein Rab-5C [K07889]
* RAB7A (110204943): ras-related protein Rab-7a [K07897; EC 3.6.5.2]
* RAB7B (110219662): Ras-related protein Rab-7B [K07898]
* HIF1A (110208444): hypoxia-inducible factor 1-alpha [K08268]
* BECN1 (110198380): beclin [K08334]
* GABARAPL2 (110192493): GABA(A) receptor-associated protein [K08341]
* GABARAP (110194246): GABA(A) receptor-associated protein [K08341]
* GABARAPL1 (110218731): GABA(A) receptor-associated protein [K08341]
* UBC (110220335): LOW QUALITY PROTEIN: polyubiquitin-C [K08770]
* UBC (110222103): LOW QUALITY PROTEIN: polyubiquitin-C-like [K08770]
* EIF2AK3 (110202783): eukaryotic translation initiation factor 2-alpha kinase 3 [K08860; EC 2.7.11.1]
* TFE3 (110201082): transcription factor E3 isoform X1 [K09105]
* FOXO3 (110222927): forkhead box protein O3 [K09408]
* MITF (110222528): microphthalmia-associated transcription factor isoform X1 [K09455]
* FKBP8 (110223387): peptidyl-prolyl cis-trans isomerase FKBP8 [K09574; EC 5.2.1.8]
* MAP1LC3C (110205400): microtubule-associated protein 1 light chain [K10435]
* MAP1LC3B (110210328): microtubule-associated protein 1 light chain [K10435]
* MAP1LC3A (110216853): microtubule-associated protein 1 light chain [K10435]
* AMFR (110193655): E3 ubiquitin-protein ligase AMFR [K10636; EC 2.3.2.36]
* TOMM40 (110219894): mitochondrial import receptor subunit TOM40 homolog [K11518]
* USP8 (110203471): ubiquitin carboxyl-terminal hydrolase 8 [K11839; EC 3.4.19.12]
* USP30 (110222753): ubiquitin carboxyl-terminal hydrolase 30 [K11851; EC 3.4.19.12]
* ARIH1 (110213911): ariadne-1 [K11968; EC 2.3.2.31]
* NLRX1 (110207220): NLR family member X1 [K12653]
* VCP (110201439): transitional endoplasmic reticulum ATPase isoform X1 [K13525]
* SQSTM1 (110216726): sequestosome-1 isoform X1 [K14381]
* BNIP3 (110198684): BCL2/adenovirus E1B 19 kDa protein-interacting protein 3 [K15464]
* BNIP3L (110222630): BCL2/adenovirus E1B 19 kDa protein-interacting protein 3-like isoform X1 [K15465]
* BCL2L13 (110218745): Bcl-2-like protein 13 [K15485]
* TFEB (110217226): transcription factor EB isoform X1 [K15590]
* PGAM5 (110220328): serine/threonine-protein phosphatase PGAM5 [K15637; EC 3.1.3.16]
* MUL1 (110198729): E3 ubiquitin-protein ligase MUL1 [K15688; EC 2.3.2.27]
* OPA1 (110193177): optic atrophy protein 1 [K17079; EC 3.6.5.5]
* PHB2 (110213736): prohibitin-2 isoform X1 [K17081]
* E2F1 (110216806): transcription factor E2F1 [K17454]
* TOMM70 (110217490): mitochondrial import receptor subunit TOM70 [K17768]
* TOMM20L (110208417): TOMM20-like protein 1 isoform X1 [K17770]
* TOMM20 (110217819): mitochondrial import receptor subunit TOM20 homolog [K17770]
* TOMM7 (110213103): mitochondrial import receptor subunit TOM7 homolog [K17771]
* MTX2 (110211601): metaxin [K17776]
* MTX1 (110211855): metaxin [K17776]
* MTX3 (110216549): metaxin [K17776]
* ATG9B (110201938): autophagy-related protein 9 [K17907]
* ATG9A (110219403): autophagy-related protein 9 [K17907]
* FIS1 (110194294): mitochondrial fission 1 protein [K17969]
* AMBRA1 (110224007): activating molecule in BECN1-regulated autophagy protein 1 [K17985]
* FUNDC1 (110214892): FUN14 domain-containing protein 1 [K17986]
* NBR1 (110198385): next to BRCA1 gene 1 protein [K17987]
* TBC1D17 (110219788): TBC1 domain family member 17 [K19945]
* OPTN (110217351): optineurin [K19946]
* RABGEF1 (110222177): Rab5 GDP/GTP exchange factor [K20131]
* 110194106: TBC1 domain family member 15 [K20168]
* TBC1D15 (110195935): TBC1 domain family member 15 [K20168]
* MON1B (110201053): vacuolar fusion protein MON1 [K20195]
* MON1A (110217067): vacuolar fusion protein MON1 [K20195]
* USP15 (110211008): ubiquitin carboxyl-terminal hydrolase 15 [K21343; EC 3.4.19.12]
* TAX1BP1 (110213105): Tax1-binding protein 1 [K21347]
* CALCOCO2 (110215696): calcium-binding and coiled-coil domain-containing protein 2 [K21348]
* MFN1 (110204539): mitofusin 1 [K21356; EC 3.6.5.-]
* ULK1 (110220320): serine/threonine-protein kinase ULK1 [K21357; EC 2.7.11.1]
* CITED2 (110199066): Cbp/p300-interacting transactivator 2 [K21361]
* CCZ1 (110193472): vacuolar fusion protein CCZ1, animal type [K27045]
